Protoporphyrin-IX biosynthesis in Aequorivita sublithincola DSM 14238

Class: Porphyrin-containing compound metabolism. Proteins placed by automatic annotation (unreviewed entries).

Sub-pathway: 5-aminolevulinate from L-glutamyl-tRNA(Glu)
Step 1 of 2: glutamyl-tRNA reductase (EC 1.2.1.70). Genes: hemA (Aeqsu_1308, I3YUY3)
  (S)-4-amino-5-oxopentanoate + tRNA(Glu) + NADP(+) = L-glutamyl-tRNA(Glu) + NADPH + H(+) [RHEA:12344]
Step 2 of 2: glutamate-1-semialdehyde 2,1-aminomutase (EC 5.4.3.8). Genes: hemL (Aeqsu_1687, I3YW00)
  (S)-4-amino-5-oxopentanoate = 5-aminolevulinate [RHEA:14265]

Sub-pathway: coproporphyrinogen-III from 5-aminolevulinate
Step 1 of 4: porphobilinogen synthase (EC 4.2.1.24). Genes: Aeqsu_1318 (I3YUZ3)
  2 5-aminolevulinate = porphobilinogen + 2 H2O + H(+) [RHEA:24064]
Step 4 of 4: uroporphyrinogen decarboxylase (EC 4.1.1.37). Genes: hemE (Aeqsu_1313, I3YUY8)
  uroporphyrinogen III + 4 H(+) = coproporphyrinogen III + 4 CO2 [RHEA:19865]

Sub-pathway: protoporphyrinogen-IX from coproporphyrinogen-III (AdoMet route)
Step 1 of 1: coproporphyrinogen dehydrogenase (EC 1.3.98.3). Genes: Aeqsu_0107 (I3YRL8)
  coproporphyrinogen III + 2 S-adenosyl-L-methionine = protoporphyrinogen IX + 2 5'-deoxyadenosine + 2 L-methionine + 2 CO2 [RHEA:15425]

Sub-pathway: protoporphyrin-IX from protoporphyrinogen-IX
Step 1 of 1. Genes: Aeqsu_1300 (I3YUX5)
  protoporphyrinogen IX + 3 A = protoporphyrin IX + 3 AH2 [RHEA:62000]
